Organism: Rattus norvegicus (translated from human by orthology)
Evidence: text mining, prediction, high-throughput screens or automatic expansion of pathway diagrams; not curated as such by hand

Text-mined or predicted regulation:
- A6HC66 regulates transcription of [this gene product] [HTRIdb, PAZAR, DoRothEA confidence D; PMID 19828020]
- E2f4 regulates transcription of [this gene product] [HTRIdb, PAZAR, DoRothEA confidence D; PMID 17531812]
- Transcription factors without a cited paper, each regulates transcription of [this gene product]: A0A8I5ZMQ8, A6KC47, Ets1, Gata2, Hnf4a, Prdm14, Spi1 [PAZAR, DoRothEA confidence D]; A0A8I6ASJ8, A6HRJ3, Arid2, Kmt2a, Mbd1, Sp4, Tbp [ReMap, DoRothEA confidence D]; Foxp1 [JASPAR, PAZAR, DoRothEA confidence C]

Target: A6JV65
Identifier: A6JV65